Alanine, aspartate and glutamate metabolism in Flavobacterium frigidarium
Subsystem of Flavobacterium_frigidarium_A8_bc54__testmultiplegenomes.RAST.fbamodel (TheMEMOLab/SalmonMicrobialGenomeAtlas_SMGA), a genome-scale metabolic model of Flavobacterium frigidarium. It holds 17 reactions and 52 genes.
The model file names no subsystems; reactions are grouped by the subsystem or pathway that their identifiers have in BiGG, VMH, KEGG or MetaCyc, so a group may be only a fragment of its pathway.

1. Succinate-semialdehyde:NAD+ oxidoreductase, EC 1.2.1.16, 1.2.1.24
   H2O + NAD + 4-Oxobutanoate => NADH + Succinate + 2 H+  (cytosol_0)
   Genes: Flavobacterium_frigidarium_A8_bc54__testmultiplegenomes.RAST.CDS.3377 or Flavobacterium_frigidarium_A8_bc54__testmultiplegenomes.RAST.CDS.2993

2. Carbon dioxide ammonia ligase ADP forming carbamate phosphorylating, EC 6.3.4.16, 6.3.4.16-
   H2O + 2 ATP + CO2 + NH3 => 2 ADP + Phosphate + 3 H+ + Carbamoylphosphate  (cytosol_0)
   Genes: Flavobacterium_frigidarium_A8_bc54__testmultiplegenomes.RAST.CDS.2178

3. L-Alanine:NAD+ oxidoreductase (deaminating), EC 1.4.1.1
   H2O + NAD + L-Alanine <=> NADH + NH3 + Pyruvate + H+  (cytosol_0)
   Genes: Flavobacterium_frigidarium_A8_bc54__testmultiplegenomes.RAST.CDS.2998 or Flavobacterium_frigidarium_A8_bc54__testmultiplegenomes.RAST.CDS.2999 or Flavobacterium_frigidarium_A8_bc54__testmultiplegenomes.RAST.CDS.3000

4. L-Alanine:2-oxoglutarate aminotransferase, EC 2.6.1.2
   2-Oxoglutarate + L-Alanine <=> Pyruvate + L-Glutamate  (cytosol_0)
   Genes: Flavobacterium_frigidarium_A8_bc54__testmultiplegenomes.RAST.CDS.2098 or Flavobacterium_frigidarium_A8_bc54__testmultiplegenomes.RAST.CDS.2099

5. L glutamine D fructose 6 phosphate isomerase deaminating, EC 2.6.1.16
   L-Glutamine + D-fructose-6-phosphate <=> L-Glutamate + D-Glucosamine phosphate  (cytosol_0)
   Genes: Flavobacterium_frigidarium_A8_bc54__testmultiplegenomes.RAST.CDS.1128 or Flavobacterium_frigidarium_A8_bc54__testmultiplegenomes.RAST.CDS.1130 or Flavobacterium_frigidarium_A8_bc54__testmultiplegenomes.RAST.CDS.1129

6. L-Glutamate:NAD+ oxidoreductase (deaminating), EC 1.4.1.2, 1.4.1.3, 1.4.1.4
   H2O + NAD + L-Glutamate <=> NADH + NH3 + 2-Oxoglutarate + H+  (cytosol_0)
   Genes: Flavobacterium_frigidarium_A8_bc54__testmultiplegenomes.RAST.CDS.4228 or Flavobacterium_frigidarium_A8_bc54__testmultiplegenomes.RAST.CDS.4227

7. L-Glutamate:NADP+ oxidoreductase (deaminating), EC 1.4.1.3, 1.4.1.4
   H2O + NADP + L-Glutamate <=> NADPH + NH3 + 2-Oxoglutarate + H+  (cytosol_0)
   Genes: (Flavobacterium_frigidarium_A8_bc54__testmultiplegenomes.RAST.CDS.4420 or Flavobacterium_frigidarium_A8_bc54__testmultiplegenomes.RAST.CDS.4421 or Flavobacterium_frigidarium_A8_bc54__testmultiplegenomes.RAST.CDS.4422 or Flavobacterium_frigidarium_A8_bc54__testmultiplegenomes.RAST.CDS.4423 or Flavobacterium_frigidarium_A8_bc54__testmultiplegenomes.RAST.CDS.11 or Flavobacterium_frigidarium_A8_bc54__testmultiplegenomes.RAST.CDS.4424 or Flavobacterium_frigidarium_A8_bc54__testmultiplegenomes.RAST.CDS.1922 or Flavobacterium_frigidarium_A8_bc54__testmultiplegenomes.RAST.CDS.1625) or (Flavobacterium_frigidarium_A8_bc54__testmultiplegenomes.RAST.CDS.4426 or Flavobacterium_frigidarium_A8_bc54__testmultiplegenomes.RAST.CDS.4425) or (Flavobacterium_frigidarium_A8_bc54__testmultiplegenomes.RAST.CDS.4227 or Flavobacterium_frigidarium_A8_bc54__testmultiplegenomes.RAST.CDS.4228 or Flavobacterium_frigidarium_A8_bc54__testmultiplegenomes.RAST.CDS.749)

8. L-Aspartate:2-oxoglutarate aminotransferase, EC 2.6.1.1
   2-Oxoglutarate + L-Aspartate <=> L-Glutamate + Oxaloacetate  (cytosol_0)
   Genes: Flavobacterium_frigidarium_A8_bc54__testmultiplegenomes.RAST.CDS.1575 or (Flavobacterium_frigidarium_A8_bc54__testmultiplegenomes.RAST.CDS.4543 or Flavobacterium_frigidarium_A8_bc54__testmultiplegenomes.RAST.CDS.219 or Flavobacterium_frigidarium_A8_bc54__testmultiplegenomes.RAST.CDS.220 or Flavobacterium_frigidarium_A8_bc54__testmultiplegenomes.RAST.CDS.4542 or Flavobacterium_frigidarium_A8_bc54__testmultiplegenomes.RAST.CDS.1575 or Flavobacterium_frigidarium_A8_bc54__testmultiplegenomes.RAST.CDS.4544)

9. L-Glutamate:ammonia ligase (ADP-forming), EC 6.3.1.2
   ATP + NH3 + L-Glutamate => ADP + Phosphate + L-Glutamine + H+  (cytosol_0)
   Genes: Flavobacterium_frigidarium_A8_bc54__testmultiplegenomes.RAST.CDS.2150 or Flavobacterium_frigidarium_A8_bc54__testmultiplegenomes.RAST.CDS.2149

10. L-aspartate:L-glutamine amido-ligase (AMP-forming), EC 6.3.5.4
   H2O + ATP + L-Aspartate + L-Glutamine => PPi + AMP + L-Glutamate + 2 H+ + L-Asparagine  (cytosol_0)
   Genes: Flavobacterium_frigidarium_A8_bc54__testmultiplegenomes.RAST.CDS.4458 or Flavobacterium_frigidarium_A8_bc54__testmultiplegenomes.RAST.CDS.4459 or Flavobacterium_frigidarium_A8_bc54__testmultiplegenomes.RAST.CDS.4455 or Flavobacterium_frigidarium_A8_bc54__testmultiplegenomes.RAST.CDS.4456 or Flavobacterium_frigidarium_A8_bc54__testmultiplegenomes.RAST.CDS.4454

11. L-Glutamate:NADP+ oxidoreductase (transaminating), EC 1.4.1.13
   NADP + 2 L-Glutamate <=> NADPH + 2-Oxoglutarate + L-Glutamine + H+  (cytosol_0)
   Genes: (Flavobacterium_frigidarium_A8_bc54__testmultiplegenomes.RAST.CDS.4426 or Flavobacterium_frigidarium_A8_bc54__testmultiplegenomes.RAST.CDS.4425) and (Flavobacterium_frigidarium_A8_bc54__testmultiplegenomes.RAST.CDS.4422 or Flavobacterium_frigidarium_A8_bc54__testmultiplegenomes.RAST.CDS.4420 or Flavobacterium_frigidarium_A8_bc54__testmultiplegenomes.RAST.CDS.4421 or Flavobacterium_frigidarium_A8_bc54__testmultiplegenomes.RAST.CDS.1625 or Flavobacterium_frigidarium_A8_bc54__testmultiplegenomes.RAST.CDS.4424 or Flavobacterium_frigidarium_A8_bc54__testmultiplegenomes.RAST.CDS.1922 or Flavobacterium_frigidarium_A8_bc54__testmultiplegenomes.RAST.CDS.11 or Flavobacterium_frigidarium_A8_bc54__testmultiplegenomes.RAST.CDS.4423)

12. L-Glutamine amidohydrolase, EC 3.5.1.2, 3.5.1.38, 6.3.5.4
   H2O + L-Glutamine => NH3 + L-Glutamate  (cytosol_0)
   Genes: Flavobacterium_frigidarium_A8_bc54__testmultiplegenomes.RAST.CDS.2091 or (Flavobacterium_frigidarium_A8_bc54__testmultiplegenomes.RAST.CDS.1999 or Flavobacterium_frigidarium_A8_bc54__testmultiplegenomes.RAST.CDS.2000 or Flavobacterium_frigidarium_A8_bc54__testmultiplegenomes.RAST.CDS.1997 or Flavobacterium_frigidarium_A8_bc54__testmultiplegenomes.RAST.CDS.1998) or (Flavobacterium_frigidarium_A8_bc54__testmultiplegenomes.RAST.CDS.1738 or Flavobacterium_frigidarium_A8_bc54__testmultiplegenomes.RAST.CDS.1739)

13. S 1 pyrroline 5 carboxylate NADP plus oxidoreductase, EC 1.5.1.12
   2 H2O + NADP + 1-Pyrroline-5-carboxylate <=> NADPH + L-Glutamate + H+  (cytosol_0)
   Genes: Flavobacterium_frigidarium_A8_bc54__testmultiplegenomes.RAST.CDS.214 or Flavobacterium_frigidarium_A8_bc54__testmultiplegenomes.RAST.CDS.215

14. L-Asparagine amidohydrolase, EC 3.5.1.1, 3.5.1.38
   H2O + L-Asparagine => NH3 + L-Aspartate  (cytosol_0)
   Genes: Flavobacterium_frigidarium_A8_bc54__testmultiplegenomes.RAST.CDS.1204

15. aspartate racemase, EC 5.1.1.13
   L-Aspartate <=> D-Aspartate  (cytosol_0)
   Genes: Flavobacterium_frigidarium_A8_bc54__testmultiplegenomes.RAST.CDS.3100

16. L-Citrulline:L-aspartate ligase (AMP-forming), EC 6.3.4.5
   ATP + L-Aspartate + Citrulline => PPi + AMP + 2 H+ + L-Argininosuccinate  (cytosol_0)
   Genes: Flavobacterium_frigidarium_A8_bc54__testmultiplegenomes.RAST.CDS.3228

17. 2 Nomega L argininosuccinate arginine lyase fumarate forming, EC 4.3.2.1
   L-Argininosuccinate <=> L-Arginine + Fumarate  (cytosol_0)
   Genes: Flavobacterium_frigidarium_A8_bc54__testmultiplegenomes.RAST.CDS.3240 or Flavobacterium_frigidarium_A8_bc54__testmultiplegenomes.RAST.CDS.3239 or Flavobacterium_frigidarium_A8_bc54__testmultiplegenomes.RAST.CDS.3241